Organism: Pisum sativum
Source: MapMan bin assignment (PLAZA 5.0)

Genes assigned to this bin (2):
- Psat7g202400
- Psat4g193920

MapMan bin: Protein homeostasis > ubiquitin-proteasome system > ubiquitin-fold protein conjugation > SUMO conjugation (sumoylation) > SUMO activating E1 heterodimer > large component SAE2
Identifier: 19.2.2.2.2.2
Parent bin: Protein homeostasis > ubiquitin-proteasome system > ubiquitin-fold protein conjugation > SUMO conjugation (sumoylation) > SUMO activating E1 heterodimer
